# DNA damage response > DNA damage sensing and signalling > DNA damage checkpoint activation > 9-1-1 DNA damage sensor complex

Organism: Marchantia polymorpha
Source: MapMan bin assignment (PLAZA 5.0)

DNA damage response > DNA damage sensing and signalling > DNA damage checkpoint activation > 9-1-1 DNA damage sensor complex > component RAD9 (1):
- Mapoly0078s0014

DNA damage response > DNA damage sensing and signalling > DNA damage checkpoint activation > 9-1-1 DNA damage sensor complex > component RAD1-LIKE (1):
- Mapoly0097s0033

DNA damage response > DNA damage sensing and signalling > DNA damage checkpoint activation > 9-1-1 DNA damage sensor complex > component HUS1 (1):
Mapoly0090s0026

Identifier: 14.1.3.2
Parent bin: DNA damage response > DNA damage sensing and signalling > DNA damage checkpoint activation
Child terms with annotated genes: DNA damage response > DNA damage sensing and signalling > DNA damage checkpoint activation > 9-1-1 DNA damage sensor complex > component RAD9 (1); DNA damage response > DNA damage sensing and signalling > DNA damage checkpoint activation > 9-1-1 DNA damage sensor complex > component RAD1-LIKE (1); DNA damage response > DNA damage sensing and signalling > DNA damage checkpoint activation > 9-1-1 DNA damage sensor complex > component HUS1 (1)
